Linoleic acid metabolism - Pteronotus mesoamericanus (Parnell's mustached bat)
KEGG pathway ppam00591
Organism: Pteronotus mesoamericanus (Parnell's mustached bat) (Eukaryotes > Animals > Mammals > Chiroptera)
Derived from the reference map by orthology, which does not show that the pathway is active here.
Class: Metabolism > Lipid metabolism

Reactions
Phosphatidylcholine => Linoleate. Phosphatidylcholine + H2O <=> 1-Acyl-sn-glycero-3-phosphocholine + Linoleate (R07064, EC 3.1.1.4). Catalysed by secretory phospholipase A2: 129068955, 129068956, PLA2G2D (129068958), PLA2G2C (129068959), PLA2G5 (129069435), PLA2G2F (129069436), PLA2G12B (129069889), 129083699, PLA2G12A (129085290), PLA2G1B (129087145), PLA2G3 (129087450); phospholipase B1, membrane-associated: PLB1 (129064559); cytosolic phospholipase A2: PLA2G4F (129064043), PLA2G4D (129064044), PLA2G4E (129064045), PLA2G4B (129064047), PLA2G4A (129081965); calcium-independent phospholipase A2: PLA2G6 (129077817); HRAS-like suppressor 3: 129068478, 129068480, 129068629.
Linoleate => (9Z,11E)-(13S)-13-Hydroperoxyoctadeca-9,11-dienoic acid. Linoleate + Oxygen <=> (9Z,11E)-(13S)-13-Hydroperoxyoctadeca-9,11-dienoic acid (R03626, EC 1.13.11.33). Catalysed by arachidonate 15-lipoxygenase: ALOX15 (129072206).
Linoleate => 9(10)-EpOME. Linoleate + Oxygen + NADPH + H+ <=> 9(10)-EpOME + NADP+ + H2O (R07055, EC 1.14.14.1, 1.14.14.-). Catalysed by cytochrome P450 family 2 subfamily E1: 129079804; cytochrome P450 family 2 subfamily J: 129070802.
Linoleate => 12(13)-EpOME. Linoleate + Oxygen + NADPH + H+ <=> 12(13)-EpOME + NADP+ + H2O (R07056, EC 1.14.14.1, 1.14.14.-). Catalysed by cytochrome P450 family 2 subfamily E1: 129079804; cytochrome P450 family 2 subfamily J: 129070802.
